Organism: Pseudomonas mangrovi. Proteins placed by automatic annotation (unreviewed entries).

Sub-pathway: KDO(2)-lipid A from CMP-3-deoxy-D-manno-octulosonate and lipid IV(A)
Step 3 of 4: Kdo2-lipid IVA acyltransferase (EC 2.3.1.241). Genes: lpxL (DBO85_14030, A0A2T5P6W0)
  an alpha-Kdo-(2->4)-alpha-Kdo-(2->6)-lipid IVA + a fatty acyl-[ACP] = an alpha-Kdo-(2->4)-alpha-Kdo-(2->6)-(acyl)-lipid IVA + holo-[ACP] [RHEA:69396]

Not placed at a step:
Other members. Genes: acpP (DBO85_03315, A0A2T5PDA9)

Pathway: KDO(2)-lipid A biosynthesis (glycolipid biosynthesis) in Pseudomonas mangrovi.
